Pseudomonas fluorescens SBW25: enzymatic reactions outside pathways, EC 6.4

Source: PFLU216595Cyc

Reactions:
- ATP + acetyl-CoA + hydrogencarbonate => ADP + phosphate + malonyl-CoA + H+ (EC 6.4.1.2; ACETYL-COA-CARBOXYLTRANSFER-RXN)
   enzyme: acetyl-CoA carboxylase biotin carboxylase subunit, encoded by accC (PFLU_RS03040), accC (PFLU_RS19660), PFLU_RS09850
   enzyme: acetyl-CoA carboxylase biotin carboxyl carrier protein subunit, encoded by PFLU_RS19665, accB (PFLU_RS03045), PFLU_RS09845
   enzyme: acetyl-CoA carboxylase carboxyltransferase subunit, encoded by PFLU_RS21550
   enzyme: acetyl-CoA carboxylase carboxyl transferase subunit beta, encoded by PFLU_RS20535
   enzyme: acetyl-CoA carboxylase subunit alpha, encoded by PFLU_RS29880
   enzyme: acetyl-CoA carboxylase carboxyl transferase subunit alpha, encoded by PFLU_RS06355
- pyruvate + hydrogencarbonate + ATP => H+ + oxaloacetate + ADP + phosphate (EC 6.4.1.1; PYRUVATE-CARBOXYLASE-RXN)
   enzyme: pyruvate carboxylase, encoded by oadA (PFLU_RS29875)
